A KEGG organism pathway
Organism: Callorhinchus milii (elephant shark) (Eukaryotes > Animals > other Vertebrates > Cartilaginous fishes)
Derived from the reference map by orthology, which does not show that the pathway is active here.

Reaction sequence 1:
1) GTP => Formamidopyrimidine nucleoside triphosphate. GTP + H2O <=> Formamidopyrimidine nucleoside triphosphate (R00428, EC 3.5.4.16). Catalysed by GTP cyclohydrolase IA: gch1 (103175239), gch2 (103180820).
2) Formamidopyrimidine nucleoside triphosphate => 2,5-Diaminopyrimidine nucleoside triphosphate. Formamidopyrimidine nucleoside triphosphate + H2O <=> 2,5-Diaminopyrimidine nucleoside triphosphate + Formate (R05046, EC 3.5.4.16). Catalysed by GTP cyclohydrolase IA: gch1, gch2.
3) 2,5-Diaminopyrimidine nucleoside triphosphate <=> 2,5-Diamino-6-(5'-triphosphoryl-3',4'-trihydroxy-2'-oxopentyl)-amino-4-oxopyrimidine (R05048, EC 3.5.4.16). Catalysed by GTP cyclohydrolase IA: gch1, gch2.
4) 2,5-Diamino-6-(5'-triphosphoryl-3',4'-trihydroxy-2'-oxopentyl)-amino-4-oxopyrimidine => 7,8-Dihydroneopterin 3'-triphosphate. 7,8-Dihydroneopterin 3'-triphosphate + H2O <=> 2,5-Diamino-6-(5'-triphosphoryl-3',4'-trihydroxy-2'-oxopentyl)-amino-4-oxopyrimidine (R04639, EC 3.5.4.16). Catalysed by GTP cyclohydrolase IA: gch1, gch2.
5) 7,8-Dihydroneopterin 3'-triphosphate => 6-Pyruvoyltetrahydropterin. 7,8-Dihydroneopterin 3'-triphosphate <=> 6-Pyruvoyltetrahydropterin + Triphosphate (R04286, EC 4.2.3.12). Catalysed by 6-pyruvoyltetrahydropterin/6-carboxytetrahydropterin synthase: pts (103175689).
6) 6-Pyruvoyltetrahydropterin => Tetrahydrobiopterin. Tetrahydrobiopterin + 2 NADP+ <=> 6-Pyruvoyltetrahydropterin + 2 NADPH + 2 H+ (R08208, EC 1.1.1.153). Catalysed by sepiapterin reductase: 103188528.

Reaction sequence 2:
1) GTP => (8S)-3',8-Cyclo-7,8-dihydroguanosine 5'-triphosphate. GTP + S-Adenosyl-L-methionine + Reduced acceptor <=> (8S)-3',8-Cyclo-7,8-dihydroguanosine 5'-triphosphate + 5'-Deoxyadenosine + L-Methionine + Acceptor (R09394, EC 4.1.99.22). Catalysed by GTP 3',8-cyclase / cyclic pyranopterin monophosphate synthase: mocs1 (103190696).
2) (8S)-3',8-Cyclo-7,8-dihydroguanosine 5'-triphosphate => Precursor Z. (8S)-3',8-Cyclo-7,8-dihydroguanosine 5'-triphosphate + H2O <=> Precursor Z + Diphosphate (R11372, EC 4.6.1.17). Catalysed by GTP 3',8-cyclase / cyclic pyranopterin monophosphate synthase: mocs1.
3) Precursor Z => Molybdopterin. Precursor Z + 2 Thiocarboxy-[sulfur-carrier protein] <=> Molybdopterin + 2 Sulfur-carrier protein (R09395, EC 2.8.1.12). Catalysed by molybdopterin synthase catalytic subunit: 103177838.
4) Molybdopterin => Adenylated molybdopterin. ATP + Molybdopterin <=> Diphosphate + Adenylated molybdopterin (R09726, EC 2.7.7.75). Catalysed by gephyrin: 103175216.
5) Adenylated molybdopterin => Molybdoenzyme molybdenum cofactor. Adenylated molybdopterin + Molybdate <=> Molybdoenzyme molybdenum cofactor + AMP + H2O (R09735, EC 2.10.1.1). Catalysed by gephyrin: 103175216.

Reaction sequence 3 (genes listed for only part of it):
1) GTP => Formamidopyrimidine nucleoside triphosphate. Reaction R00428 (gch1, gch2), as in step 1 of reaction sequence 1.
2) Formamidopyrimidine nucleoside triphosphate => 2,5-Diaminopyrimidine nucleoside triphosphate. Reaction R05046 (gch1, gch2), as in step 2 of reaction sequence 1.
3) 2,5-Diaminopyrimidine nucleoside triphosphate => 2,5-Diamino-6-(5'-triphosphoryl-3',4'-trihydroxy-2'-oxopentyl)-amino-4-oxopyrimidine. Reaction R05048 (gch1, gch2), as in step 3 of reaction sequence 1.
4) 2,5-Diamino-6-(5'-triphosphoryl-3',4'-trihydroxy-2'-oxopentyl)-amino-4-oxopyrimidine => 7,8-Dihydroneopterin 3'-triphosphate. Reaction R04639 (gch1, gch2), as in step 4 of reaction sequence 1.
5) 7,8-Dihydroneopterin 3'-triphosphate => Dihydroneopterin phosphate. Reaction R04638. No gene is listed for this step.
6) Dihydroneopterin phosphate => 7,8-Dihydroneopterin. Reaction R04621. No gene is listed for this step.
* Alternative to steps 5-6: 7,8-Dihydroneopterin 3'-triphosphate => 7,8-Dihydroneopterin. 7,8-Dihydroneopterin 3'-triphosphate + 3 H2O <=> 7,8-Dihydroneopterin + 3 Orthophosphate (R04620, EC 3.1.3.1). Catalysed by alkaline phosphatase: alpl (103181381), 103184426.
7) 7,8-Dihydroneopterin => 6-(Hydroxymethyl)-7,8-dihydropterin. Reaction R03504. No gene is listed for this step.
8) 6-(Hydroxymethyl)-7,8-dihydropterin => 6-Hydroxymethyl-7,8-dihydropterin diphosphate. Reaction R03503. No gene is listed for this step.
9) From the product of step 7: 6-(Hydroxymethyl)-7,8-dihydropterin => Dihydropteroate. Reaction R03066. No gene is listed for this step.
10) From the product of step 8: 6-Hydroxymethyl-7,8-dihydropterin diphosphate => Dihydropteroate. Reaction R03067. No gene is listed for this step.
11) Dihydropteroate => Dihydrofolate. ATP + Dihydropteroate + L-Glutamate <=> ADP + Orthophosphate + Dihydrofolate (R02237, EC 6.3.2.17). Catalysed by folylpolyglutamate synthase: fpgs (103184678).
12) Dihydrofolate <=> Tetrahydrofolate. Tetrahydrofolate + NAD+ <=> Dihydrofolate + NADH + H+ (R00936, EC 1.5.1.3). Catalysed by dihydrofolate reductase: dhfr (103182682), zgc:153031 (103179903). Alternatively: Tetrahydrofolate + NADP+ <=> Dihydrofolate + NADPH + H+ (R00939, EC 1.5.1.3). Catalysed by dihydrofolate reductase: dhfr, zgc:153031.

Further reactions:
* 7,8-Dihydroneopterin 3'-triphosphate => 6-Carboxy-5,6,7,8-tetrahydropterin. 7,8-Dihydroneopterin 3'-triphosphate + H2O <=> 6-Carboxy-5,6,7,8-tetrahydropterin + Acetaldehyde + Triphosphate (R09959, EC 4.1.2.50). Catalysed by 6-pyruvoyltetrahydropterin/6-carboxytetrahydropterin synthase: pts.
* Dihydrofolate <=> Folate. Dihydrofolate + NAD+ <=> Folate + NADH + H+ (R02235, EC 1.5.1.3). Catalysed by dihydrofolate reductase: dhfr, zgc:153031.
* Folate => Tetrahydrofolate. Tetrahydrofolate + 2 NAD+ <=> Folate + 2 NADH + 2 H+ (R00937, EC 1.5.1.3). Catalysed by dihydrofolate reductase: dhfr, zgc:153031.
* Tetrahydrofolate <=> THF-L-glutamate. ATP + Tetrahydrofolate + L-Glutamate <=> ADP + Orthophosphate + THF-L-glutamate (R00942, EC 6.3.2.17). Catalysed by folylpolyglutamate synthase: fpgs.
* Folate => Tetrahydrofolate. Tetrahydrofolate + 2 NADP+ <=> Folate + 2 NADPH + 2 H+ (R00940, EC 1.5.1.3). Catalysed by dihydrofolate reductase: dhfr, zgc:153031.
* Dihydrofolate <=> Folate. Dihydrofolate + NADP+ <=> Folate + NADPH + H+ (R02236, EC 1.5.1.3). Catalysed by dihydrofolate reductase: dhfr, zgc:153031.
* 6-Pyruvoyltetrahydropterin => 6-Lactoyl-5,6,7,8-tetrahydropterin. 6-Lactoyl-5,6,7,8-tetrahydropterin + NADP+ <=> 6-Pyruvoyltetrahydropterin + NADPH + H+ (R04285, EC 1.1.1.184). Catalysed by carbonyl reductase 1: 103186742, 103186743.
* 6-Lactoyl-5,6,7,8-tetrahydropterin => Tetrahydrobiopterin. Tetrahydrobiopterin + NADP+ <=> 6-Lactoyl-5,6,7,8-tetrahydropterin + NADPH + H+ (R01813, EC 1.1.1.153). Catalysed by sepiapterin reductase: 103188528.
* Tetrahydrobiopterin => 4a-Hydroxytetrahydrobiopterin. L-Phenylalanine + Tetrahydrobiopterin + Oxygen <=> L-Tyrosine + 4a-Hydroxytetrahydrobiopterin (R07211, EC 1.14.16.1). Catalysed by phenylalanine-4-hydroxylase: pah (103179867).
* 4a-Hydroxytetrahydrobiopterin => Dihydrobiopterin. 4a-Hydroxytetrahydrobiopterin <=> Dihydrobiopterin + H2O (R04734, EC 4.2.1.96). Catalysed by 4a-hydroxytetrahydrobiopterin dehydratase: pcbd1 (103181422), 103183692.
* Dihydrobiopterin <=> Tetrahydrobiopterin. Dihydrobiopterin + NADH + H+ <=> Tetrahydrobiopterin + NAD+ (R01793, EC 1.5.1.34). Catalysed by dihydropteridine reductase: 103175803.
* Tetrahydrobiopterin => 4a-Hydroxytetrahydrobiopterin. L-Tyrosine + Tetrahydrobiopterin + Oxygen <=> 3,4-Dihydroxy-L-phenylalanine + 4a-Hydroxytetrahydrobiopterin (R07212, EC 1.14.16.2). Catalysed by tyrosine 3-monooxygenase: th2 (103179919), th (103186002).
* Tetrahydrobiopterin => 4a-Hydroxytetrahydrobiopterin. L-Tryptophan + Tetrahydrobiopterin + Oxygen <=> 5-Hydroxy-L-tryptophan + 4a-Hydroxytetrahydrobiopterin (R07213, EC 1.14.16.4). Catalysed by tryptophan 5-monooxygenase: 103174831, 103185330.
* Dihydrobiopterin <=> Tetrahydrobiopterin. Dihydrobiopterin + NADPH + H+ <=> Tetrahydrobiopterin + NADP+ (R01794, EC 1.5.1.34). Catalysed by dihydropteridine reductase: 103175803.
* 7,8-Dihydrobiopterin => Tetrahydrobiopterin. Tetrahydrobiopterin + NADP+ <=> 7,8-Dihydrobiopterin + NADPH + H+ (R11765, EC 1.5.1.3). Catalysed by dihydrofolate reductase: dhfr, zgc:153031.
* Sepiapterin => 7,8-Dihydrobiopterin. 7,8-Dihydrobiopterin + NADP+ <=> Sepiapterin + NADPH + H+ (R02975, EC 1.1.1.153, 1.1.1.184). Catalysed by sepiapterin reductase: 103188528; carbonyl reductase 1: 103186742, 103186743.
* 6-Pyruvoyltetrahydropterin => 6-(1'-Hydroxy-2'-oxopropyl)-tetrahydropterin. 6-(1'-Hydroxy-2'-oxopropyl)-tetrahydropterin + NADP+ <=> 6-Pyruvoyltetrahydropterin + NADPH + H+ (R11763, EC 1.1.1.153). Catalysed by sepiapterin reductase: 103188528.
* Molybdoenzyme molybdenum cofactor => Thio-molybdenum cofactor. Molybdoenzyme molybdenum cofactor + L-Cysteine + Reduced acceptor + H+ <=> Thio-molybdenum cofactor + L-Alanine + H2O + Acceptor (R11583, EC 2.8.1.9). Catalysed by molybdenum cofactor sulfurtransferase: mocos (103181183).
* THF-polyglutamate <=> THF-polyglutamate. ATP + THF-polyglutamate(n) + L-Glutamate <=> ADP + Orthophosphate + THF-polyglutamate(n+1) (R04241, EC 6.3.2.17). Catalysed by folylpolyglutamate synthase: fpgs.
* THF-polyglutamate => Tetrahydrofolate. THF-polyglutamate + (n-1) H2O <=> Tetrahydrofolate + (n-1) L-Glutamate (R04242, EC 3.4.19.9). Catalysed by gamma-glutamyl hydrolase: 103180721.

Compounds on the reference map, across all species:
GTP; Tetrahydrofolate; 5-Phospho-alpha-D-ribose 1-diphosphate; 4-Hydroxybenzoate; Chorismate; Glycolaldehyde; Dihydrobiopterin; Tetrahydrobiopterin; Dihydrofolate; Folate; 4-Aminobenzoate; Sepiapterin; Dihydropteroate; 5,6,7,8-Tetrahydromethanopterin; 6-(Hydroxymethyl)-7,8-dihydropterin; 2,5-Diamino-6-(5-phospho-D-ribosylamino)pyrimidin-4(3H)-one; Pyrimidodiazepine; 7,8-Dihydrobiopterin; THF-polyglutamate; 6-Pyruvoyltetrahydropterin; 6-Lactoyl-5,6,7,8-tetrahydropterin; 6-Hydroxymethyl-7,8-dihydropterin diphosphate; 7,8-Dihydroneopterin; 7,8-Dihydroneopterin 3'-triphosphate; Formamidopyrimidine nucleoside triphosphate; 2,5-Diaminopyrimidine nucleoside triphosphate; Molybdopterin; Dihydroneopterin phosphate; Neopterin; 7,8-Dihydromethanopterin; 2,5-Diamino-6-(5'-triphosphoryl-3',4'-trihydroxy-2'-oxopentyl)-amino-4-oxopyrimidine; Biopterin; THF-L-glutamate; 4-Amino-4-deoxychorismate; 4a-Hydroxytetrahydrobiopterin; 7-Cyano-7-carbaguanine; 7-Aminomethyl-7-carbaguanine; Molybdoenzyme molybdenum cofactor; Precursor Z; Tetrahydrosarcinapterin; Adenylated molybdopterin; Guanylyl molybdenum cofactor; 6-Carboxy-5,6,7,8-tetrahydropterin; 7-Carboxy-7-carbaguanine; L-threo-Tetrahydrobiopterin; 4-(beta-D-Ribofuranosyl)aniline 5'-phosphate; N-[(7,8-Dihydropterin-6-yl)methyl]-4-(beta-D-ribofuranosyl)aniline 5'-phosphate; 7,8-Dihydroneopterin 2'-phosphate; 7,8-Dihydroneopterin 2',3'-cyclic phosphate; 5,6,7,8-Tetrahydromonapterin; 7,8-Dihydromonapterin; 7,8-Dihydroxanthopterin; 7,8-Dihydromonapterin 3'-triphosphate; 4-(beta-D-Ribofuranosyl)phenol 5'-phosphate; (8S)-3',8-Cyclo-7,8-dihydroguanosine 5'-triphosphate; Cytidylyl molybdenum cofactor; Thio-molybdenum cofactor; 6-(1'-Hydroxy-2'-oxopropyl)-tetrahydropterin

The pathway described above: Folate biosynthesis - Callorhinchus milii (elephant shark)
KEGG pathway cmk00790
Class: Metabolism > Metabolism of cofactors and vitamins

Modules complete in this genome:
* Tetrahydrobiopterin biosynthesis, GTP => BH4 (M00842)
* Molybdenum cofactor biosynthesis, GTP => molybdenum cofactor (M00880)

Related pathways:
* Purine metabolism; Phenylalanine, tyrosine and tryptophan biosynthesis; One carbon pool by folate
